One subsystem of 206043.3 (emmamglass/ProbioticsAndWomensHealth), a genome-scale metabolic model of Actinomyces oricola: 14 reactions and 18 genes.
The model file names no subsystems; reactions are grouped by the subsystem or pathway that their identifiers have in BiGG, VMH, KEGG or MetaCyc, so a group may be only a fragment of its pathway.
Identifiers like acq:AM609_07805 are KEGG genes, often of other species, which seem to stand in for this genome's matching genes.

reaction | equation | compartment | EC | gene rule | PMID
Rxnbwi-19.X | ATP + NAD <=> NADP + ADP + H+ | cytosol | 2.7.1.23 | acq:AM609_07805 | -
Nad(P)(+) Transhydrogenase (B-Specific) | NAD + NADPH <=> NADH + NADP | cytosol | 1.6.1.1, 1.6.1.2, 1.6.1.3 | ahw:NCTC11636_01081 or ahw:NCTC11636_01082 | -
NAD diphosphatase | H2O + NAD => Nicotinamide ribonucleotide + AMP + 2 H+ | cytosol | 3.6.1.22, 3.6.1.9 | aeo:O23A_p4356 or asla:NCTC11923_01376 | -
Nicotinamide ribonucleotide phosphohydrolase | H2O + Nicotinamide ribonucleotide <=> Phosphate + N-Ribosylnicotinamide | cytosol | 3.1.3.5 | bih:BIP78_1623 or asla:NCTC11923_00890 or fpla:A4U99_16375 | -
N-Ribosylnicotinamide:orthophosphate ribosyltransferase | N-Ribosylnicotinamide + Phosphate <=> Nicotinamide + H+ + Ribose 1-phosphate | cytosol | 2.4.2.1 | actc:CHIBA101_2275 or asla:NCTC11923_01612 or ard:AXF14_00565 | -
Nicotinamidase | H2O + Nicotinamide <=> NH3 + Niacin | cytosol | 3.5.1.19, 3.5.1.4 | acto:C3V41_08230 | -
Nicotinate Phosphoribosyltransferase | Nicotinate ribonucleotide + PPi <=> PRPP + Niacin | cytosol | 2.4.2.11 | aaxa:NCTC10138_01451 or aos:AXE84_00605 | -
Nicotinate D-ribonucleoside:orthophosphate ribosyltransferase | Nicotinate D-ribonucleoside + Phosphate <=> H+ + Niacin + Ribose 1-phosphate | cytosol | 2.4.2.1 | actc:CHIBA101_2275 or asla:NCTC11923_01612 or ard:AXF14_00565 | -
Atp:Nicotinamide-Nucleotide Adenylyltransferase, Nucleus | ATP + Nicotinamide ribonucleotide <=> NAD + PPi | cytosol | 2.7.7.1, 2.7.7.18 | aos:AXE84_00010 or mul:MUL_3692 | -
Nicotinamide-D-ribonucleotide amidohydrolase | H2O + Nicotinamide ribonucleotide <=> NH3 + Nicotinate ribonucleotide | cytosol | 3.5.1.42 | ard:AXF14_12760 | -
Deamino-NAD+ nucleotidohydrolase | Deamido-NAD + H2O <=> AMP + 2 H+ + Nicotinate ribonucleotide | cytosol | 3.6.1.22, 3.6.1.9 | aeo:O23A_p4356 or asla:NCTC11923_01376 | -
Nicotinate D-ribonucleotide phosphohydrolase | H2O + Nicotinate ribonucleotide => Phosphate + Nicotinate D-ribonucleoside | cytosol | 3.1.3.5 | bih:BIP78_1623 or asla:NCTC11923_00890 or fpla:A4U99_16375 | -
Atp:Nicotinamide-Nucleotide Adenylyltransferase, Nucleus | ATP + Nicotinate ribonucleotide => PPi + Deamido-NAD | cytosol | 2.7.7.1, 2.7.7.18 | aos:AXE84_00010 or mul:MUL_3692 | -
Nad(+) Synthase (Glutamine-Hydrolysing) | H2O + ATP + L-Glutamine + Deamido-NAD => NAD + PPi + AMP + L-Glutamate + 2 H+ | cytosol | 6.3.5.1 | acto:C3V41_08580 | -

Genes: aaxa:NCTC10138_01451, aos:AXE84_00605, acq:AM609_07805, ahw:NCTC11636_01081, ahw:NCTC11636_01082, actc:CHIBA101_2275, asla:NCTC11923_01612, ard:AXF14_00565, aeo:O23A_p4356, asla:NCTC11923_01376, bih:BIP78_1623, asla:NCTC11923_00890, fpla:A4U99_16375, aos:AXE84_00010, mul:MUL_3692, ard:AXF14_12760, acto:C3V41_08230, acto:C3V41_08580

Subsystem: Nicotinate and nicotinamide metabolism